EMBL GEMs Paenibacillus pini JCM 16418: Methionine Metabolism
Organism: Paenibacillus pini JCM 16418
20 reactions and 13 genes.
The model file names no subsystems; reactions are grouped by the subsystem or pathway that their identifiers have in BiGG, VMH, KEGG or MetaCyc, so a group may be only a fragment of its pathway.

1. 1 2 dihydroxy 3 keto 5 methylthiopentene dioxygenase  2 keto 4 methylthiobutyrate (DKMD2K)
   O2 + 1 2 dihydroxy 3 keto 5 methylthiopentene -> Formate + 2-keto-4-methylthiobutyrate  (cytosol)
   Genes: WP_036647140.1

2. Homoserine O trans acetylase (HSERTA), EC 2.3.1.31
   Acetyl-CoA + L-Homoserine <-> CoA + O Acetyl L homoserine  (cytosol)
   Genes: WP_036652708.1

3. O acetylhomoserine  thiol  lyase (AHSERL2), EC 2.5.1.49
   Hydrogen sulfide + O Acetyl L homoserine -> Acetate + H+ + L-Homocysteine  (cytosol)
   Genes: WP_036645211.1 or WP_036652708.1

4. Adenosylhomocysteinase (AHCi), EC 3.3.1.1
   S-Adenosyl-L-homocysteine + H2O <-> Adenosine + L-Homocysteine  (cytosol)
   Genes: WP_036646930.1

5. Methionine synthase (METS), EC 2.1.1.13
   5-Methyltetrahydrofolate + L-Homocysteine -> H+ + L-Methionine + 5,6,7,8-Tetrahydrofolate  (cytosol)
   Genes: WP_036647139.1 or WP_036651234.1 or WP_036651874.1

6. Methionine adenosyltransferase (METAT), EC 2.5.1.6
   ATP + H2O + L-Methionine -> S-Adenosyl-L-methionine + Phosphate + Diphosphate  (cytosol)
   Genes: WP_036653013.1

7. Cytosine 5 methyltransferase (CYTOM), EC 2.1.1.37
   S-Adenosyl-L-methionine + Cytosine <-> S-Adenosyl-L-homocysteine + H+ + 5-Methylcytosine  (cytosol)
   Genes: WP_052020690.1

8. Methionine oxidation (spontaneous) (METOX1s)
   Hydrogen peroxide + L-Methionine -> H2O + L-Methionine Sulfoxide  (cytosol)
   Genes: none (spontaneous)

9. L-methionine-S-oxide reductase (METSOXR1), EC 1.8.4.14
   L-Methionine Sulfoxide + Reduced thioredoxin -> H2O + L-Methionine + Oxidized thioredoxin  (cytosol)
   Genes: WP_052020341.1 or (WP_036649199.1 and WP_052020341.1)

10. Methionine oxidation 2 (spontaneous) (METOX2s)
   Hydrogen peroxide + L-Methionine -> H2O + L-methionine-R-sulfoxide  (cytosol)
   Genes: none (spontaneous)

11. L-methionine-R-sulfoxide reductase (METSOXR2), EC 1.8.4.14
   L-methionine-R-sulfoxide + Reduced thioredoxin -> H2O + L-Methionine + Oxidized thioredoxin  (cytosol)
   Genes: WP_052020341.1

12. METS (METS_1), EC 2.1.1.13
   5-Methyltetrahydrofolate + L-Homocysteine -> L-Methionine + 5,6,7,8-Tetrahydrofolate  (cytosol)
   Genes: WP_036647139.1

13. Metb1 (METB1), EC 2.5.1.48
   L-Cysteine + O Acetyl L homoserine -> Acetate + L-Cystathionine + H+  (cytosol)
   Genes: WP_036645211.1

14. Cystathionine g lyase (CYSTGL), EC 4.4.1.1
   L-Cystathionine + H2O -> 2-Oxobutanoate + L-Cysteine + Ammonium  (cytosol)
   Genes: WP_036645211.1

15. O-succinylhomoserine lyase (L-cysteine) (SHSL1), EC 2.5.1.48
   L-Cysteine + O-Succinyl-L-homoserine -> L-Cystathionine + H+ + Succinate  (cytosol)
   Genes: WP_036645211.1

16. Cystathionine b-lyase (CYSTL), EC 4.4.1.8
   L-Cystathionine + H2O -> L-Homocysteine + Ammonium + Pyruvate  (cytosol)
   Genes: WP_036645211.1 or WP_036645214.1 or WP_036649089.1

17. Homoserine O-succinyltransferase (HSST), EC 2.3.1.46
   L-Homoserine + Succinyl-CoA -> CoA + O-Succinyl-L-homoserine  (cytosol)

18. O succinylhomoserine lyase  H2S (SHSL2), EC 2.5.1.-, 2.5.1.48
   Hydrogen sulfide + O-Succinyl-L-homoserine -> L-Homocysteine + Succinate  (cytosol)
   Genes: WP_036645211.1

19. O-succinylhomoserine lyase (H2S) (SHSL2r), EC 2.5.1.48
   Hydrogen sulfide + O-Succinyl-L-homoserine -> H+ + L-Homocysteine + Succinate  (cytosol)
   Genes: WP_036645211.1 or WP_036652708.1

20. O succinylhomoserine lyase  elimination   reversible (SHSL4r), EC 4.2.99.9
   H2O + O-Succinyl-L-homoserine -> 2-Oxobutanoate + H+ + Ammonium + Succinate  (cytosol)
   Genes: WP_036645211.1

Genes: WP_036646930.1, WP_036645211.1, WP_036652708.1, WP_036645214.1, WP_036649089.1, WP_052020690.1, WP_036647140.1, WP_036653013.1, WP_036647139.1, WP_036651234.1, WP_036651874.1, WP_052020341.1, WP_036649199.1